Organism: Gordonia iterans. Proteins placed by automatic annotation (unreviewed entries).

Sub-pathway: L-tryptophan from chorismate
Step 1 of 5: anthranilate synthase (EC 4.1.3.27). Genes: trpE (C6V83_12420, A0A2S0KH28)
  chorismate + L-glutamine = anthranilate + pyruvate + L-glutamate + H(+) [RHEA:21732]
Step 2 of 5: anthranilate phosphoribosyltransferase (EC 2.4.2.18). Genes: trpD (C6V83_12945, A0A2S0KH98)
  N-(5-phospho-beta-D-ribosyl)anthranilate + diphosphate = 5-phospho-alpha-D-ribose 1-diphosphate + anthranilate [RHEA:11768]
Step 3 of 5: phosphoribosylanthranilate isomerase (EC 5.3.1.24). Genes: trpF (C6V83_05985, A0A2S0KDY2)
  N-(5-phospho-beta-D-ribosyl)anthranilate = 1-(2-carboxyphenylamino)-1-deoxy-D-ribulose 5-phosphate [RHEA:21540]
Step 4 of 5: indole-3-glycerol-phosphate synthase (EC 4.1.1.48). Genes: trpC (C6V83_12410, A0A2S0KGY6)
  1-(2-carboxyphenylamino)-1-deoxy-D-ribulose 5-phosphate + H(+) = (1S,2R)-1-C-(indol-3-yl)glycerol 3-phosphate + CO2 + H2O [RHEA:23476]
Step 5 of 5: tryptophan synthase (EC 4.2.1.20). Genes: C6V83_01280 (A0A2S0KBR7), trpB (C6V83_12405, A0A2S0KGX1), trpA (C6V83_12400, A0A2S0KGX8)
  (1S,2R)-1-C-(indol-3-yl)glycerol 3-phosphate + L-serine = D-glyceraldehyde 3-phosphate + L-tryptophan + H2O [RHEA:10532]

Pathway: L-tryptophan biosynthesis (amino-acid biosynthesis) in Gordonia iterans.
